Organism: Homo sapiens
Evidence: text mining, prediction, high-throughput screens or automatic expansion of pathway diagrams; not curated as such by hand

Text-mined or predicted regulation:
FOSB+JUN complex induces transcription of [this gene product] [ExTRI; PMID 22585681]
FOSB+JUNB complex induces transcription of [this gene product] [ExTRI; PMID 22585681]
FOSB+JUND complex induces transcription of [this gene product] [ExTRI; PMID 22585681]
FOSL1+JUN complex induces transcription of [this gene product] [ExTRI; PMID 22585681]
FOSL1+JUNB complex induces transcription of [this gene product] [ExTRI; PMID 22585681]
FOSL1+JUND complex induces transcription of [this gene product] [ExTRI; PMID 22585681]
FOSL2+JUN complex induces transcription of [this gene product] [ExTRI; PMID 22585681]
FOSL2+JUNB complex induces transcription of [this gene product] [ExTRI; PMID 22585681]
FOSL2+JUND complex induces transcription of [this gene product] [ExTRI; PMID 22585681]
FOS+JUN complex induces transcription of [this gene product] [ExTRI; PMID 22585681]
FOS+JUNB complex induces transcription of [this gene product] [ExTRI; PMID 22585681]
FOS+JUND complex induces transcription of [this gene product] [ExTRI; PMID 22585681]
GATA3 (Trans-acting T-cell-specific transcription factor GATA-3) induces transcription of [this gene product] [ExTRI, GEREDB, HOCOMOCO, PAZAR, DoRothEA confidence C; PMID 17986443]
JUN complex induces transcription of [this gene product] [ExTRI; PMID 22585681]
JUNB complex induces transcription of [this gene product] [ExTRI; PMID 22585681]
JUNB+JUND complex induces transcription of [this gene product] [ExTRI; PMID 22585681]
JUND complex induces transcription of [this gene product] [ExTRI; PMID 22585681]
JUN+JUNB complex induces transcription of [this gene product] [ExTRI; PMID 22585681]
JUN+JUND complex induces transcription of [this gene product] [ExTRI; PMID 22585681]
TBX21 (T-box transcription factor TBX21) induces transcription of [this gene product] [ExTRI; PMID 17986443]
Transcription factors without a cited paper, each regulates transcription of [this gene product]: BATF, BCL11A, EBF1, EP300, IRF4, MEF2A, MEF2C, NANOG, NFKB1, PAX5, TCF12 [ENCODE-distal]; CEBPA, CTCF, ESR1, ETS1, FOS, FOXA1, PRDM14, SOX2, SPI1, STAT1, TAL1, TFAP2C, TP53 [PAZAR, DoRothEA confidence D]; GATA2 [JASPAR, PAZAR, DoRothEA confidence C]; MAF, STAT5B [ReMap, DoRothEA confidence D]

Target: ICOS
Identifier: Q9Y6W8
Protein name: Inducible T-cell costimulator